Oxidative phosphorylation in Trichormus variabilis SAG 1403-4b

Class: Energy metabolism. Proteins placed by automatic annotation (unreviewed entries).

Member: cytochrome-c oxidase (EC 7.1.1.9). Genes: ctaD (DSM107003_45180, A0A3S1A4H8), ctaD (DSM107003_24430, A0A3S1A972), ctaD (DSM107003_41230, A0A3S1BS11)
  4 Fe(II)-[cytochrome c] + O2 + 8 H(+)(in) = 4 Fe(III)-[cytochrome c] + 2 H2O + 4 H(+)(out) [RHEA:11436]
